A KEGG organism pathway
Organism: Cervus canadensis (wapiti) (Eukaryotes > Animals > Mammals > Artiodactyla)
Derived from the reference map by orthology, which does not show that the pathway is active here.

## Interactions and regulation (reference wiring, genes placed by orthology)
Key: -> activation, -| inhibition, => induced expression, =| repressed expression, --- binding, -+- dissociation, ..> indirect effect, -/- lost interaction, ... state change.
Retinoate/9-cis-Retinoic acid -/- the complex of RARB + RXRA/RXRB/RXRG
the complex of RASSF1 + RASSF5 -/- STK4
122452871 [CDKN2A] -/- the complex of CDK4/CDK6 + CCND1
the complex of CDK4/CDK6 + CCND1 phosphorylates RB1
KRAS/122446047 [KRAS] -> RASSF1; PIK3CA group (PIK3CA, PIK3CD, PIK3R3, PIK3R2, PIK3R1, 122445271 [PIK3CA_B_D]); BRAF/RAF1/ARAF
RASSF1 --- RASSF5
RASSF1 -/- CCND1
PIK3CA group -> Phosphatidylinositol-3,4,5-trisphosphate
Phosphatidylinositol-3,4,5-trisphosphate -> AKT2/AKT3/AKT1; PDPK1
PDPK1 -> AKT2/AKT3/AKT1 (phosphorylation)
AKT2/AKT3/AKT1 -| BAD; CASP9; FOXO3 (phosphorylation)
BRAF/RAF1/ARAF -> MAP2K1 group (MAP2K1, 122440231 [MAP2K2], 122440910 [MAP2K2], 122446062 [MAP2K2]) (phosphorylation)
MAP2K1 group -> MAPK3/MAPK1/122447261 [ERK] (phosphorylation)
MAPK3/MAPK1/122447261 [ERK] => CCND1
E2F1/E2F2/E2F3 -+- RB1
EGF -> EGFR
EGFR -> GRB2; PIK3CA/PIK3CD/122445271 [PIK3CA_B_D]
EGFR -> PLCG1/PLCG2 (phosphorylation)
GRB2 -> SOS1/SOS2
SOS1/SOS2 -> HRAS group (HRAS, KRAS, NRAS, 122446047 [KRAS])
HRAS group -> BRAF/RAF1/ARAF
PLCG1/PLCG2 -> Calcium cation; Diacylglycerol
Diacylglycerol -> PRKCA/PRKCB/PRKCG
PRKCA/PRKCB/PRKCG -> BRAF/RAF1/ARAF
Calcium cation -> PRKCA/PRKCB/PRKCG
PIK3CA/PIK3CD/122445271 [PIK3CA_B_D] -> Phosphatidylinositol-3,4,5-trisphosphate
TGFA -> EGFR
HGF -> MET
MET -> GRB2; PIK3CA/PIK3CD/122445271 [PIK3CA_B_D]
TP53 -/- CDKN1A; GADD45G/GADD45A/GADD45B; BAX; BAK1; DDB2; POLK
EML4/ALK -> PIK3CA/PIK3CD/122445271 [PIK3CA_B_D]; JAK3
EML4/ALK -> HRAS group (indirect effect)
JAK3 -> STAT3/122441616 [STAT5A]/122441627 [STAT5B] (phosphorylation)
KIF5A group (KIF5A, KIF5B, KIF5C, RET, 122453090 [RET]) is linked to HRAS group (relation type not given)

## Genes
PIK3CA (122444906): phosphatidylinositol 4,5-bisphosphate 3-kinase catalytic subunit alpha isoform [K00922; EC 2.7.1.153]
122445271: phosphatidylinositol 4 [K00922; EC 2.7.1.153]
PIK3CD (122451688): phosphatidylinositol 4,5-bisphosphate 3-kinase catalytic subunit delta isoform isoform X1 [K00922; EC 2.7.1.153]
PLCG1 (122448704): 1-phosphatidylinositol 4,5-bisphosphate phosphodiesterase gamma-1 [K01116; EC 3.1.4.11]
FHIT (122424743): bis(5'-adenosyl)-triphosphatase [K01522; EC 3.6.1.29]
CDK4 (122427215): cyclin-dependent kinase 4 [K02089; EC 2.7.11.22]
CDK6 (122438094): cyclin-dependent kinase 6 [K02091; EC 2.7.11.22]
BAD (122430652): bcl2-associated agonist of cell death [K02158]
BAX (122421035): apoptosis regulator BAX isoform X1 [K02159]
PIK3R3 (122437038): phosphatidylinositol 3-kinase regulatory subunit gamma isoform X1 [K02649]
PIK3R2 (122440740): LOW QUALITY PROTEIN: phosphatidylinositol 3-kinase regulatory subunit beta [K02649]
PIK3R1 (122454626): phosphatidylinositol 3-kinase regulatory subunit alpha isoform X1 [K02649]
PRKCA (122424748): protein kinase C alpha type isoform X1 [K02677; EC 2.7.11.13]
HRAS (122430591): GTPase HRas isoform X1 [K02833]
SOS1 (122441591): son of sevenless homolog 1 isoform X1 [K03099]
SOS2 (122443464): son of sevenless homolog 2 isoform X1 [K03099]
POLK (122442982): DNA polymerase kappa [K03511; EC 2.7.7.7]
EGF (122422171): LOW QUALITY PROTEIN: pro-epidermal growth factor [K04357]
EGFR (122424243): epidermal growth factor receptor [K04361; EC 2.7.10.1]
GRB2 (122436698): growth factor receptor-bound protein 2 [K04364]
BRAF (122438725): serine/threonine-protein kinase B-raf isoform X1 [K04365; EC 2.7.11.1]
RAF1 (122425059): RAF proto-oncogene serine/threonine-protein kinase isoform X1 [K04366; EC 2.7.11.1]
MAP2K1 (122443062): dual specificity mitogen-activated protein kinase kinase 1 isoform X1 [K04368; EC 2.7.12.2]
122440231: dual specificity mitogen-activated protein kinase kinase 2-like [K04369; EC 2.7.12.2]
122440910: dual specificity mitogen-activated protein kinase kinase 2-like [K04369; EC 2.7.12.2]
122446062: LOW QUALITY PROTEIN: dual specificity mitogen-activated protein kinase kinase 2-like [K04369; EC 2.7.12.2]
MAPK3 (122433033): mitogen-activated protein kinase 3 [K04371; EC 2.7.11.24]
122447261: mitogen-activated protein kinase 1-like [K04371; EC 2.7.11.24]
MAPK1 (122455309): mitogen-activated protein kinase 1 [K04371; EC 2.7.11.24]
CASP9 (122452241): caspase-9 [K04399; EC 3.4.22.62]
GADD45G (122432031): growth arrest and DNA damage-inducible protein GADD45 gamma [K04402]
GADD45A (122436847): growth arrest and DNA damage-inducible protein GADD45 alpha [K04402]
GADD45B (122440181): growth arrest and DNA damage-inducible protein GADD45 beta [K04402]
STK4 (122448124): serine/threonine-protein kinase 4 [K04411]
TP53 (122445826): cellular tumor antigen P53 [K04451]
AKT2 (122420500): RAC-beta serine/threonine-protein kinase [K04456; EC 2.7.11.1]
AKT3 (122452448): RAC-gamma serine/threonine-protein kinase isoform X1 [K04456; EC 2.7.11.1]
AKT1 (122455107): RAC-alpha serine/threonine-protein kinase [K04456; EC 2.7.11.1]
CCND1 (122430666): G1/S-specific cyclin-D1 isoform X1 [K04503]
STAT3 (122441604): signal transducer and activator of transcription 3 isoform X1 [K04692]
MET (122438342): hepatocyte growth factor receptor isoform X1 [K05099; EC 2.7.10.1]
ALK (122441873): ALK tyrosine kinase receptor [K05119; EC 2.7.10.1]
RET (122446823): proto-oncogene tyrosine-protein kinase receptor Ret [K05126; EC 2.7.10.1]
122453090: LOW QUALITY PROTEIN: proto-oncogene tyrosine-protein kinase receptor Ret-like [K05126; EC 2.7.10.1]
HGF (122438250): hepatocyte growth factor isoform X1 [K05460]
PLCG2 (122420118): 1-phosphatidylinositol 4,5-bisphosphate phosphodiesterase gamma-2 isoform X1 [K05859; EC 3.1.4.11]
PDPK1 (122432732): 3-phosphoinositide-dependent protein kinase 1 [K06276; EC 2.7.11.1]
RB1 (122447603): retinoblastoma-associated protein isoform X1 [K06618]
E2F3 (122429389): transcription factor E2F3 isoform X1 [K06620]
122452871: cyclin-dependent kinase inhibitor 2A [K06621]
CDKN1A (122429747): cyclin-dependent kinase inhibitor 1 [K06625]
KRAS (122423876): GTPase KRas isoform X1 [K07827]
122446047: GTPase KRas [K07827]
NRAS (122435924): GTPase NRas [K07828]
RASSF5 (122451811): ras association domain-containing protein 5 isoform X1 [K08015]
RXRA (122442371): retinoic acid receptor RXR-alpha isoform X1 [K08524]
RXRB (122429967): retinoic acid receptor RXR-beta isoform X1 [K08525]
RXRG (122429874): retinoic acid receptor RXR-gamma isoform X1 [K08526]
RARB (122432566): retinoic acid receptor beta isoform X1 [K08528]
TGFA (122441530): protransforming growth factor alpha isoform X1 [K08774]
ARAF (122434589): serine/threonine-protein kinase A-Raf isoform X1 [K08845; EC 2.7.11.1]
E2F2 (122426579): transcription factor E2F2 [K09389]
FOXO3 (122422901): forkhead box protein O3 isoform X1 [K09408]
RASSF1 (122425098): ras association domain-containing protein 1 isoform X1 [K09850]
DDB2 (122450465): DNA damage-binding protein 2 isoform X1 [K10140]
KIF5A (122427596): kinesin heavy chain isoform X1 [K10396; EC 5.6.1.3]
KIF5B (122448050): kinesin-1 heavy chain isoform X1 [K10396; EC 5.6.1.3]
KIF5C (122453877): kinesin heavy chain [K10396; EC 5.6.1.3]
JAK3 (122440727): tyrosine-protein kinase JAK3 isoform X1 [K11218; EC 2.7.10.2]
122441616: signal transducer and activator of transcription 5A [K11223]
122441627: signal transducer and activator of transcription 5B isoform X1 [K11224]
BAK1 (122430151): bcl-2 homologous antagonist/killer [K14021]
EML4 (122441609): echinoderm microtubule-associated protein-like 4 isoform X1 [K15420]
E2F1 (122448331): transcription factor E2F1 [K17454]
PRKCB (122433081): protein kinase C beta type isoform X1 [K19662; EC 2.7.11.13]
PRKCG (122420171): protein kinase C gamma type [K19663; EC 2.7.11.13]

This pathway is Non-small cell lung cancer - Cervus canadensis (wapiti).
KEGG pathway ccad05223
Class: Human Diseases > Cancer: specific types

Lung cancer is a leading cause of cancer death among men and women in industrialized countries. Non-small-cell lung cancer (NSCLC) accounts for approximately 85% of lung cancer and represents a heterogeneous group of cancers, consisting mainly of squamous cell (SCC), adeno (AC) and large-cell carcinoma. Molecular mechanisms altered in NSCLC include activation of oncogenes, such as K-RAS, EGFR and EML4-ALK, and inactivation of tumorsuppressor genes, such as p53, p16INK4a, RAR-beta, and RASSF1. Point mutations within the K-RAS gene inactivate GTPase activity and the p21-RAS protein continuously transmits growth signals to the nucleus. Mutations or overexpression of EGFR leads to a proliferative advantage. EML4-ALK fusion leads to constitutive ALK activation, which causes cell proliferation, invasion, and inhibition of apoptosis. Inactivating mutation of p53 can lead to more rapid proliferation and reduced apoptosis. The protein encoded by the p16INK4a inhibits formation of CDK-cyclin-D complexes by competitive binding of CDK4 and CDK6. Loss of p16INK4a expression is a common feature of NSCLC. RAR-beta is a nuclear receptor that bears vitamin-A-dependent transcriptional activity. RASSF1A is able to form heterodimers with Nore-1, an RAS effector.Therefore loss of RASSF1A might shift the balance of RAS activity towards a growth-promoting effect.
